Protein homeostasis > protein storage > seed storage protein activities > 11S globulin family
Solanum lycopersicum, MapMan bin assignment (MapMan store resource 539)

Identifier: 19.5.1.3
Parent bin: Protein homeostasis > protein storage > seed storage protein activities
Child terms with annotated genes: Protein homeostasis > protein storage > seed storage protein activities > 11S globulin family > globulin seed storage protein (CR) (5); Protein homeostasis > protein storage > seed storage protein activities > 11S globulin family > globulin seed storage protein (4)

Protein homeostasis > protein storage > seed storage protein activities > 11S globulin family > globulin seed storage protein (CR) (5):
LOC101252924, LOC101253426, LOC101258989, LOC101262781, Solyc09g025220

Protein homeostasis > protein storage > seed storage protein activities > 11S globulin family > globulin seed storage protein (4):
- LOC101263875 (glutelin type-A 1)
- LOC101264181 (glutelin type-D 1-like)
- LOC104644304 (cocosin 1-like)
- Solyc01g104110
